Lysine degradation - Flavobacterium magnum
KEGG pathway fmg00310
Organism: Flavobacterium magnum (Prokaryotes > Bacteria > Bacteroidota > Flavobacterium)
Genes are placed on KEGG's reference pathway by orthology. The organism may not use every step.
Only part of this genome's gene assignments is listed here.
Class: Metabolism > Amino acid metabolism

Reactions:
- 5-Oxopentanoate <=> Glutarate. 5-Oxopentanoate + NAD+ + H2O <=> Glutarate + NADH + H+ (R02401, EC 1.2.1.20). Catalysed by succinate-semialdehyde dehydrogenase / glutarate-semialdehyde dehydrogenase: HYN48_12220.
- Glutaryl-CoA => Crotonoyl-CoA. Glutaryl-CoA + Electron-transferring flavoprotein <=> Crotonoyl-CoA + Reduced electron-transferring flavoprotein + CO2 (R02488, EC 1.3.8.6). Catalysed by glutaryl-CoA dehydrogenase: HYN48_01965.
- Acetoacetyl-CoA => Acetyl-CoA. 2 Acetyl-CoA <=> CoA + Acetoacetyl-CoA (R00238, EC 2.3.1.9). Catalysed by acetyl-CoA C-acetyltransferase: HYN48_11565.
- L-2-Aminoadipate 6-semialdehyde <=> L-2-Aminoadipate (R13037). Catalysed by L-aminoadipate-semialdehyde dehydrogenase: HYN48_02720.
- [Dihydrolipoyllysine-residue succinyltransferase] S-glutaryldihydrolipoyllysine => Glutaryl-CoA. Glutaryl-CoA + Enzyme N6-(dihydrolipoyl)lysine <=> CoA + [Dihydrolipoyllysine-residue succinyltransferase] S-glutaryldihydrolipoyllysine (R02571, EC 2.3.1.61). Catalysed by 2-oxoglutarate dehydrogenase E2 component (dihydrolipoamide succinyltransferase): HYN48_00810, HYN48_02330, HYN48_07930.
- Enzyme N6-(dihydrolipoyl)lysine => Enzyme N6-(lipoyl)lysine. Enzyme N6-(dihydrolipoyl)lysine + NAD+ <=> Enzyme N6-(lipoyl)lysine + NADH + H+ (R07618, EC 1.8.1.4). Catalysed by dihydrolipoyl dehydrogenase: lpdA (HYN48_10395), lpdA (HYN48_10625).
- 4-Trimethylammoniobutanal => 4-Trimethylammoniobutanoate. 4-Trimethylammoniobutanal + NAD+ + H2O <=> 4-Trimethylammoniobutanoate + NADH + H+ (R03283, EC 1.2.1.3). Catalysed by aldehyde dehydrogenase (NAD+): HYN48_11900.
